Organism: Nitrosarchaeum koreense MY1. Proteins placed by automatic annotation (unreviewed entries).

Member: fructose-bisphosphatase (EC 3.1.3.11); fructose-bisphosphate aldolase (EC 4.1.2.13). Genes: fbp (MY1_1200, F9CXF6)
  beta-D-fructose 1,6-bisphosphate + H2O = beta-D-fructose 6-phosphate + phosphate [RHEA:11064]
  beta-D-fructose 1,6-bisphosphate = D-glyceraldehyde 3-phosphate + dihydroxyacetone phosphate [RHEA:14729]
Member: triose-phosphate isomerase (EC 5.3.1.1). Genes: tpiA (MY1_1118, F9CX76)
  D-glyceraldehyde 3-phosphate = dihydroxyacetone phosphate [RHEA:18585]
Member: phosphoenolpyruvate carboxykinase (ATP) (EC 4.1.1.49). Genes: pckA (MY1_0348, F9CUS3)
  oxaloacetate + ATP = phosphoenolpyruvate + ADP + CO2 [RHEA:18617]

Pathway: gluconeogenesis (carbohydrate biosynthesis) in Nitrosarchaeum koreense MY1.
